Organism: Physcomitrium patens
Source: MapMan bin assignment (PLAZA 5.0)

Genes assigned to this bin (2):
- LOC112276670 (CDGSH iron-sulfur domain-containing protein NEET)
- Pp3c23_14000

MapMan bin: Coenzyme metabolism > iron-sulfur cluster assembly machinery > plastid-to-cytosol iron-sulfur cluster transfer > transfer factor (NEET)
Identifier: 7.11.4.1
Parent bin: Coenzyme metabolism > iron-sulfur cluster assembly machinery > plastid-to-cytosol iron-sulfur cluster transfer
